L-lysine degradation via saccharopine pathway in Oncorhynchus mykiss

Class: Amino-acid degradation. Proteins placed by automatic annotation (unreviewed entries).

Sub-pathway: glutaryl-CoA from L-lysine
Step 1 of 6: saccharopine dehydrogenase (NADP(+), L-lysine-forming) (EC 1.5.1.8); saccharopine dehydrogenase (NAD(+), L-glutamate-forming) (EC 1.5.1.9). Genes: Q5XLU9
  L-saccharopine + NADP(+) + H2O = L-lysine + 2-oxoglutarate + NADPH + H(+) [RHEA:19373]
  L-saccharopine + NAD(+) + H2O = (S)-2-amino-6-oxohexanoate + L-glutamate + NADH + H(+) [RHEA:24520]
Step 1 of 6: saccharopine dehydrogenase (NAD(+), L-glutamate-forming) (EC 1.5.1.9); saccharopine dehydrogenase (NADP(+), L-lysine-forming) (EC 1.5.1.8). Genes: aass (A0A8C7UJ99)
  L-saccharopine + NAD(+) + H2O = (S)-2-amino-6-oxohexanoate + L-glutamate + NADH + H(+) [RHEA:24520]
  L-saccharopine + NADP(+) + H2O = L-lysine + 2-oxoglutarate + NADPH + H(+) [RHEA:19373]

Not placed at a step:
Other members. Genes: LOC110497925 (A0A8C7PV81), LOC110522634 (A0A8C7SDD0), aass (A0A8C7ULK5), ENSOMYG00000035571.2 (A0A8C7W680), ENSOMYG00000069400.1 (A0A8K9UCE6)
